A KEGG organism pathway
Organism: Tenacibaculum retecalamus (Prokaryotes > Bacteria > Bacteroidota > Tenacibaculum)
Genes are placed on KEGG's reference pathway by orthology. The organism may not use every step.
Only part of this genome's gene assignments is listed here.

Interactions and regulation (reference wiring, genes placed by orthology):
  Key: -> activation, -| inhibition, => induced expression, =| repressed expression, --- binding, -+- dissociation, ..> indirect effect, -/- lost interaction, ... state change.
  lpxA -> KDO2-lipid A

Genes:
  lpxA (PG912_07095): acyl-ACP--UDP-N-acetylglucosamine O-acyltransferase [K00677; EC 2.3.1.129]
  PG912_09460: N-acetylmuramoyl-L-alanine amidase [K01448; EC 3.5.1.28]
  PG912_09660: peptidylprolyl isomerase [K03767; EC 5.2.1.8]
  PG912_08255: TolC family protein [K12340]

The pathway described above: Cationic antimicrobial peptide (CAMP) resistance - Tenacibaculum retecalamus
KEGG pathway trt01503
Class: Human Diseases > Drug resistance: antimicrobial
